Histidine metabolism in Thermodesulfobium narugense DSM 14796
Subsystem of EMBL GEMs Thermodesulfobium narugense DSM 14796, a genome-scale metabolic model of Thermodesulfobium narugense DSM 14796. It holds 10 reactions and 10 genes.
The model file names no subsystems; reactions are grouped by the subsystem or pathway that their identifiers have in BiGG, VMH, KEGG or MetaCyc, so a group may be only a fragment of its pathway.

reaction | equation | compartment | EC | gene rule | PMID
Phosphoribosylpyrophosphate synthetase | ATP + Alpha-D-Ribose 5-phosphate ⇌ AMP + H+ + 5-Phospho-alpha-D-ribose 1-diphosphate | cytosol | 2.7.6.1 | WP_013755622.1 | -
ATP phosphoribosyltransferase | ATP + 5-Phospho-alpha-D-ribose 1-diphosphate → Diphosphate + 1-(5-Phosphoribosyl)-ATP | cytosol | 2.4.2.17 | WP_013756061.1 | -
Phosphoribosyl-ATP pyrophosphatase | H2O + 1-(5-Phosphoribosyl)-ATP → H+ + Diphosphate + 1-(5-Phosphoribosyl)-AMP | cytosol | 3.6.1.31 | WP_013756679.1 | -
Phosphoribosyl-AMP cyclohydrolase | H2O + 1-(5-Phosphoribosyl)-AMP → 1-(5-Phosphoribosyl)-5-[(5-phosphoribosylamino)methylideneamino]imidazole-4-carboxamide | cytosol | 3.5.4.19 | WP_013756679.1 | -
1-(5-phosphoribosyl)-5-[(5-phosphoribosylamino)methylideneamino)imidazole-4-carboxamide isomerase | 1-(5-Phosphoribosyl)-5-[(5-phosphoribosylamino)methylideneamino]imidazole-4-carboxamide ⇌ 5-[(5-phospho-1-deoxyribulos-1-ylamino)methylideneamino]-1-(5-phosphoribosyl)imidazole-4-carboxamide | cytosol | 5.3.1.16 | WP_013755983.1 | -
Imidazole-glycerol-3-phosphate synthase | L-Glutamine + 5-[(5-phospho-1-deoxyribulos-1-ylamino)methylideneamino]-1-(5-phosphoribosyl)imidazole-4-carboxamide → 5-Amino-1-(5-Phospho-D-ribosyl)imidazole-4-carboxamide + D-erythro-1-(Imidazol-4-yl)glycerol 3-phosphate + L-Glutamate + H+ | cytosol | 4.1.3.- | WP_013755501.1 or (WP_013755501.1 and WP_013755982.1) | -
Imidazoleglycerol-phosphate dehydratase | D-erythro-1-(Imidazol-4-yl)glycerol 3-phosphate → H2O + 3-(Imidazol-4-yl)-2-oxopropyl phosphate | cytosol | 4.2.1.19 | WP_013755981.1 | -
Histidinol-phosphate transaminase | L-Glutamate + 3-(Imidazol-4-yl)-2-oxopropyl phosphate → 2-Oxoglutarate + L-Histidinol phosphate | cytosol | 2.6.1.9 | WP_013755979.1 | -
Histidinol-phosphatase | H2O + L-Histidinol phosphate → L-Histidinol + Phosphate | cytosol | 3.1.3.15 | WP_013755981.1 or WP_013756304.1 | -
Histidinol dehydrogenase | H2O + L-Histidinol + 2 NAD+ → 3 H+ + L-Histidine + 2 NADH | cytosol | 1.1.1.23 | WP_013756062.1 | -